MapMan bin: Cell cycle organisation > mitosis and meiosis > meiotic recombination > meiotic crossover > RTR Holliday junction dissolution complex > topoisomerase component TOP3-alpha
Species: Panicum hallii
Database: MapMan bin assignment (PLAZA 5.0)
Identifier: 13.3.5.5.3.2
Parent bin: Cell cycle organisation > mitosis and meiosis > meiotic recombination > meiotic crossover > RTR Holliday junction dissolution complex

Genes assigned to this bin (1):
- Pahal.9G593800
